S-adenosyl-L-methionine biosynthesis in Brachyspira intermedia PWS/A

Class: Amino-acid biosynthesis. Proteins placed by automatic annotation (unreviewed entries).

Sub-pathway: S-adenosyl-L-methionine from L-methionine
Step 1 of 1: methionine adenosyltransferase (EC 2.5.1.6). Genes: metK (Bint_2255, G0EM12)
  L-methionine + ATP + H2O = S-adenosyl-L-methionine + phosphate + diphosphate [RHEA:21080]
